# Nucleotide metabolism > pyrimidines > de novo biosynthesis > carbamoyl phosphate synthetase heterodimer > large subunit

Organism: Malus domestica
Source: MapMan bin assignment (PLAZA 5.0)

Genes assigned to this bin (2):
- MD11G1125100
- MD03G1111400

Identifier: 6.2.1.1.1
Parent bin: Nucleotide metabolism > pyrimidines > de novo biosynthesis > carbamoyl phosphate synthetase heterodimer
